One subsystem of ecModel_batch (Yeast-Species-GEMs, ec_Saccharomyces_eubayanus_GEM), a genome-scale metabolic model of Saccharomyces eubayanus: 33 reactions and 6 genes.

- decanoyl-CoA + H2O → CoA + decanoate + H+ in the peroxisome. peroxisomal acyl-CoA thioesterase (EC 3.1.2.2), encoded by TES1 [A0A0L8RGU2_SACEU].
- H2O + lauroyl-CoA → CoA + H+ + laurate in the peroxisome. peroxisomal acyl-CoA thioesterase (EC 3.1.2.2), encoded by TES1 [A0A0L8RGU2_SACEU].
- H2O + palmitoyl-CoA → CoA + H+ + palmitate in the peroxisome. peroxisomal acyl-CoA thioesterase (EC 3.1.2.2), encoded by TES1 [A0A0L8RGU2_SACEU].
- H2O + myristoyl-CoA → CoA + H+ + myristate in the peroxisome. peroxisomal acyl-CoA thioesterase (EC 3.1.2.2), encoded by TES1 [A0A0L8RGU2_SACEU].
- H2O + stearoyl-CoA → CoA + H+ + stearate in the peroxisome. peroxisomal acyl-CoA thioesterase (EC 3.1.2.2), encoded by TES1 [A0A0L8RGU2_SACEU].
- H2O + octanoyl-CoA → CoA + H+ + octanoate in the peroxisome. peroxisomal acyl-CoA thioesterase (EC 3.1.2.2), encoded by TES1 [A0A0L8RGU2_SACEU].
- H+ + NADPH + trans-but-2-enoyl-ACP → NADP(+) + butanoyl-ACP in the mitochondrion. enoyl-ACP reductase (butanoyl-ACP) (EC 1.3.1.104), encoded by ETR1 [A0A0L8RN46_SACEU].
- H+ + NADPH + trans-hex-2-enoyl-ACP → NADP(+) + hexanoyl-ACP in the mitochondrion. enoyl-ACP reductase (hexanoyl-ACP) (EC 1.3.1.104), encoded by ETR1 [A0A0L8RN46_SACEU].
- H+ + NADPH + trans-oct-2-enoyl-ACP → NADP(+) + octanoyl-ACP in the mitochondrion. enoyl-ACP reductase (octanoyl-ACP) (EC 1.3.1.104), encoded by ETR1 [A0A0L8RN46_SACEU].
- H+ + NADPH + trans-tetradec-2-enoyl-CoA → myristoyl-CoA + NADP(+) in the endoplasmic reticulum membrane. trans-2-enoyl-CoA reductase (n-C14:0CoA) (EC 1.3.1.93), encoded by TSC13 [A0A0L8RLK9_SACEU].
- malonyl-CoA [endoplasmic reticulum membrane] + H+ [endoplasmic reticulum membrane] + myristoyl-CoA [endoplasmic reticulum membrane] + 2.0129e-05 prot_A0A0L8RG70 [cytoplasm] → CO2 [endoplasmic reticulum membrane] + CoA [endoplasmic reticulum membrane] + 3-oxopalmitoyl-CoA [endoplasmic reticulum membrane]. elongase I (3-oxopalmitoyl-CoA) (No1), encoded by ELO1 [A0A0L8RG70_SACEU].
- H+ + NADPH + trans-hexadec-2-enoyl-CoA → palmitoyl-CoA + NADP(+) in the endoplasmic reticulum membrane. trans-2-enoyl-CoA reductase (n-C16:0CoA) (EC 1.3.1.93), encoded by TSC13 [A0A0L8RLK9_SACEU].
- malonyl-CoA [endoplasmic reticulum membrane] + H+ [endoplasmic reticulum membrane] + palmitoyl-CoA [endoplasmic reticulum membrane] + 3.8052e-05 prot_A0A0L8RNH6 [cytoplasm] → CO2 [endoplasmic reticulum membrane] + CoA [endoplasmic reticulum membrane] + 3-oxooctadecanoyl-CoA [endoplasmic reticulum membrane]. elongase II (3-oxooctadecanoyl-CoA) (No1), encoded by ELO2 [A0A0L8RNH6_SACEU].
- H+ + NADPH + trans-octadec-2-enoyl-CoA → stearoyl-CoA + NADP(+) in the endoplasmic reticulum membrane. trans-2-enoyl-CoA reductase (n-C18:0CoA) (EC 1.3.1.93), encoded by TSC13 [A0A0L8RLK9_SACEU].
- malonyl-CoA + H+ + stearoyl-CoA → pmet_r_2157 in the endoplasmic reticulum membrane. elongase II or III (3-oxoicosanoyl-CoA) (arm), encoded by ELO2 [A0A0L8RNH6_SACEU] or ELO3 [A0A0L8RF21_SACEU].
- 3.8052e-05 prot_A0A0L8RNH6 [cytoplasm] + pmet_r_2157 [endoplasmic reticulum membrane] → CO2 [endoplasmic reticulum membrane] + CoA [endoplasmic reticulum membrane] + 3-oxoicosanoyl-CoA [endoplasmic reticulum membrane]. elongase II or III (3-oxoicosanoyl-CoA) (No1), encoded by ELO2 [A0A0L8RNH6_SACEU].
- pmet_r_2157 [endoplasmic reticulum membrane] + 3.8052e-05 prot_A0A0L8RF21 [cytoplasm] → CO2 [endoplasmic reticulum membrane] + CoA [endoplasmic reticulum membrane] + 3-oxoicosanoyl-CoA [endoplasmic reticulum membrane]. elongase II or III (3-oxoicosanoyl-CoA) (No2), encoded by ELO3 [A0A0L8RF21_SACEU].
- H+ + NADPH + trans-icos-2-enoyl-CoA → icosanoyl-CoA + NADP(+) in the endoplasmic reticulum membrane. trans-2-enoyl-CoA reductase (n-C20:0CoA) (EC 1.3.1.93), encoded by TSC13 [A0A0L8RLK9_SACEU].
- malonyl-CoA + H+ + icosanoyl-CoA → pmet_r_2158 in the endoplasmic reticulum membrane. elongase II or III (3-oxodocosanoyl-CoA) (arm), encoded by ELO2 [A0A0L8RNH6_SACEU] or ELO3 [A0A0L8RF21_SACEU].
- 3.8052e-05 prot_A0A0L8RNH6 [cytoplasm] + pmet_r_2158 [endoplasmic reticulum membrane] → CO2 [endoplasmic reticulum membrane] + CoA [endoplasmic reticulum membrane] + 3-oxodocosanoyl-CoA [endoplasmic reticulum membrane]. elongase II or III (3-oxodocosanoyl-CoA) (No1), encoded by ELO2 [A0A0L8RNH6_SACEU].
- 3.8052e-05 prot_A0A0L8RF21 [cytoplasm] + pmet_r_2158 [endoplasmic reticulum membrane] → CO2 [endoplasmic reticulum membrane] + CoA [endoplasmic reticulum membrane] + 3-oxodocosanoyl-CoA [endoplasmic reticulum membrane]. elongase II or III (3-oxodocosanoyl-CoA) (No2), encoded by ELO3 [A0A0L8RF21_SACEU].
- H+ + NADPH + trans-docos-2-enoyl-CoA → docosanoyl-CoA + NADP(+) in the endoplasmic reticulum membrane. trans-2-enoyl-CoA reductase (n-C22:0CoA) (EC 1.3.1.93), encoded by TSC13 [A0A0L8RLK9_SACEU].
- malonyl-CoA + H+ + docosanoyl-CoA → pmet_r_2159 in the endoplasmic reticulum membrane. elongase II or III (3-oxotetracosanoyl-CoA) (arm), encoded by ELO2 [A0A0L8RNH6_SACEU] or ELO3 [A0A0L8RF21_SACEU].
- 3.8052e-05 prot_A0A0L8RNH6 [cytoplasm] + pmet_r_2159 [endoplasmic reticulum membrane] → CO2 [endoplasmic reticulum membrane] + CoA [endoplasmic reticulum membrane] + 3-oxotetracosanoyl-CoA [endoplasmic reticulum membrane]. elongase II or III (3-oxotetracosanoyl-CoA) (No1), encoded by ELO2 [A0A0L8RNH6_SACEU].
- 3.8052e-05 prot_A0A0L8RF21 [cytoplasm] + pmet_r_2159 [endoplasmic reticulum membrane] → CO2 [endoplasmic reticulum membrane] + CoA [endoplasmic reticulum membrane] + 3-oxotetracosanoyl-CoA [endoplasmic reticulum membrane]. elongase II or III (3-oxotetracosanoyl-CoA) (No2), encoded by ELO3 [A0A0L8RF21_SACEU].
- H+ + NADPH + trans-tetracos-2-enoyl-CoA → tetracosanoyl-CoA + NADP(+) in the endoplasmic reticulum membrane. trans-2-enoyl-CoA reductase (n-C24:0CoA) (EC 1.3.1.93), encoded by TSC13 [A0A0L8RLK9_SACEU].
- malonyl-CoA [endoplasmic reticulum membrane] + H+ [endoplasmic reticulum membrane] + tetracosanoyl-CoA [endoplasmic reticulum membrane] + 3.8052e-05 prot_A0A0L8RF21 [cytoplasm] → CO2 [endoplasmic reticulum membrane] + CoA [endoplasmic reticulum membrane] + 3-oxohexacosanoyl-CoA [endoplasmic reticulum membrane]. elongase III (3-oxohexacosanoyl-CoA) (No1), encoded by ELO3 [A0A0L8RF21_SACEU].
- H+ + NADPH + trans-hexacos-2-enoyl-CoA → NADP(+) + hexacosanoyl-CoA in the endoplasmic reticulum membrane. trans-2-enoyl-CoA reductase (n-C26:0CoA) (EC 1.3.1.93), encoded by TSC13 [A0A0L8RLK9_SACEU].
- H2O + butanoyl-CoA → CoA + H+ + butyrate in the peroxisome. peroxisomal acyl-CoA thioesterase (4:0) (EC 3.1.2.2), encoded by TES1 [A0A0L8RGU2_SACEU].
- H2O + hexanoyl-CoA → CoA + H+ + hexanoate in the peroxisome. peroxisomal acyl-CoA thioesterase (6:0) (EC 3.1.2.2), encoded by TES1 [A0A0L8RGU2_SACEU].
- H2O + palmitoleoyl-CoA(4-) → CoA + H+ + palmitoleate in the peroxisome. peroxisomal acyl-CoA thioesterase (16:1) (EC 3.1.2.2), encoded by TES1 [A0A0L8RGU2_SACEU].
- H2O + oleoyl-CoA → CoA + H+ + oleate in the peroxisome. peroxisomal acyl-CoA thioesterase (18:1) (EC 3.1.2.2), encoded by TES1 [A0A0L8RGU2_SACEU].
- lauroyl-CoA [endoplasmic reticulum membrane] + malonyl-CoA [endoplasmic reticulum membrane] + H+ [endoplasmic reticulum membrane] + 3.8052e-05 prot_A0A0L8RG70 [cytoplasm] → CO2 [endoplasmic reticulum membrane] + CoA [endoplasmic reticulum membrane] + 3-oxotetradecanoyl-CoA [endoplasmic reticulum membrane]. elongase I (3-oxotetradecanoyl-CoA) (No1), encoded by ELO1 [A0A0L8RG70_SACEU].

Subsystem: Fatty acid elongation